Organism: Capsella rubella
Source: PlantRegMap
Method: promoter motif matches that lie in conserved elements or pass the FunTFBS conservation filter

Targets with a functional binding site (FunTFBS) (10):
Carubv10024389m.g, Carubv10027448m.g, Carubv10025768m.g, Carubv10009195m.g, Carubv10017067m.g, Carubv10003739m.g, Carubv10008423m.g, Carubv10012756m.g, Carubv10026889m.g, Carubv10009268m.g

Targets with a motif in a conserved element (116):
Carubv10011884m.g, Carubv10016253m.g, Carubv10018349m.g, Carubv10006690m.g, Carubv10014105m.g, Carubv10012218m.g, Carubv10025061m.g, Carubv10010654m.g, Carubv10019619m.g, Carubv10009210m.g, Carubv10001150m.g, Carubv10023321m.g, Carubv10019612m.g, Carubv10022241m.g, Carubv10008003m.g, Carubv10028129m.g, Carubv10007138m.g, Carubv10023205m.g, Carubv10015922m.g, Carubv10001014m.g, Carubv10011561m.g, Carubv10025495m.g, Carubv10028530m.g, Carubv10008376m.g, Carubv10000787m.g,
Carubv10010978m.g, Carubv10027575m.g, Carubv10026456m.g, Carubv10015967m.g, Carubv10019599m.g, Carubv10010218m.g, Carubv10014744m.g, Carubv10001895m.g, Carubv10012938m.g, Carubv10000589m.g, Carubv10022048m.g, Carubv10020310m.g, Carubv10002775m.g, Carubv10016286m.g, Carubv10018328m.g, Carubv10000209m.g, Carubv10006648m.g, Carubv10007112m.g, Carubv10005229m.g, Carubv10019500m.g, Carubv10011639m.g, Carubv10013946m.g, Carubv10028323m.g, Carubv10006453m.g, Carubv10014356m.g,
Carubv10014086m.g, Carubv10017991m.g, Carubv10015863m.g, Carubv10006970m.g, Carubv10022931m.g, Carubv10012492m.g, Carubv10024810m.g, Carubv10026620m.g, Carubv10004277m.g, Carubv10022799m.g, Carubv10026911m.g, Carubv10022503m.g, Carubv10000967m.g, Carubv10019771m.g, Carubv10002198m.g, Carubv10002333m.g, Carubv10025401m.g, Carubv10018295m.g, Carubv10004424m.g, Carubv10023075m.g, Carubv10017542m.g, Carubv10016290m.g, Carubv10021115m.g, Carubv10003877m.g, Carubv10007801m.g,
Carubv10018977m.g, Carubv10024525m.g, Carubv10024928m.g, Carubv10008231m.g, Carubv10026117m.g, Carubv10013540m.g, Carubv10011120m.g, Carubv10016785m.g, Carubv10011386m.g, Carubv10010842m.g, Carubv10023174m.g, Carubv10014564m.g, Carubv10018451m.g, Carubv10005554m.g, Carubv10022741m.g, Carubv10022320m.g, Carubv10015606m.g, Carubv10027758m.g, Carubv10002350m.g, Carubv10009510m.g, Carubv10003973m.g, Carubv10006475m.g, Carubv10025033m.g, Carubv10015786m.g, Carubv10011989m.g,
Carubv10023639m.g, Carubv10019395m.g, Carubv10011063m.g, Carubv10028693m.g, Carubv10011019m.g, Carubv10001217m.g, Carubv10012203m.g, Carubv10005862m.g, Carubv10005287m.g, Carubv10014389m.g, Carubv10025269m.g, Carubv10014780m.g, Carubv10009499m.g, Carubv10002863m.g, Carubv10005341m.g, Carubv10023901m.g

Regulon: Carubv10020552m.g targets
